# Pentose and glucuronate interconversions - Rubrobacter marinus
KEGG pathway rmar00040
Organism: Rubrobacter marinus (Prokaryotes > Bacteria > Actinomycetota > Rubrobacter)
Projected from a reference pathway through KEGG orthologs, so not all of it need apply to this organism.
Class: Metabolism > Carbohydrate metabolism

## Reactions
UDP-glucose <=> UDP-glucuronate. UDP-glucose + H2O + 2 NAD+ <=> UDP-glucuronate + 2 NADH + 2 H+ (R00286, EC 1.1.1.22). Catalysed by UDPglucose 6-dehydrogenase: GBA65_18905.
Xylitol <=> D-Xylulose. Xylitol + NAD+ <=> D-Xylulose + NADH + H+ (R01896, EC 1.1.1.14). Catalysed by L-iditol 2-dehydrogenase: GBA65_17565.
3-Dehydro-L-gulonate => 3-Dehydro-L-gulonate 6-phosphate. 3-Dehydro-L-gulonate + ATP <=> 3-Dehydro-L-gulonate 6-phosphate + ADP (R07127, EC 2.7.1.53). Catalysed by L-xylulokinase: GBA65_18080.
L-Xylulose <=> L-Xylulose 5-phosphate. ATP + L-Xylulose <=> ADP + L-Xylulose 5-phosphate (R01901, EC 2.7.1.53). Catalysed by L-xylulokinase: GBA65_18080.
D-Xylonate <=> 2-Dehydro-3-deoxy-D-xylonate. D-Xylonate <=> 2-Dehydro-3-deoxy-D-xylonate + H2O (R02429, EC 4.2.1.82). Catalysed by xylonate dehydratase: GBA65_08405.
2,5-Dioxopentanoate => 2-Oxoglutarate. 2,5-Dioxopentanoate + NAD+ + H2O <=> 2-Oxoglutarate + NADH + H+ (R11768, EC 1.2.1.-). Catalysed by alpha-ketoglutaric semialdehyde dehydrogenase: GBA65_08945.
Xylitol => D-Xylose. Xylitol + Oxygen <=> D-Xylose + Hydrogen peroxide (R07152, EC 1.1.3.41). Catalysed by alditol oxidase: GBA65_09685.
D-Ribulose 5-phosphate <=> D-Xylulose 5-phosphate (R01529, EC 5.1.3.1). Catalysed by ribulose-phosphate 3-epimerase: rpe (GBA65_01640), rpe (GBA65_11020).
D-Arabinose <=> D-Ribulose (R01577, EC 5.3.1.3). Catalysed by L-fucose/D-arabinose isomerase: GBA65_14695.
D-Ribulose 1-phosphate <=> Glycerone phosphate + Glycolaldehyde (R12696, EC 4.1.2.17). Catalysed by L-fuculose-phosphate aldolase: GBA65_01595, GBA65_18070.
